# IL-17 signaling pathway - Tupaia chinensis (Chinese tree shrew)
KEGG pathway tup04657
Organism: Tupaia chinensis (Chinese tree shrew) (Eukaryotes > Animals > Mammals > Scandentia)
Derived from the reference map by orthology, which does not show that the pathway is active here.
Class: Organismal Systems > Immune system

The interleukin 17 (IL-17) family, a subset of cytokines consisting of IL-17A-F, plays crucial roles in both acute and chronic inflammatory responses. IL-17A, the hallmark cytokine of the newly defined T helper 17 (TH17) cell subset, has important roles in protecting the host against extracellular pathogens, but also promotes inflammatory pathology in autoimmune disease, whereas IL-17F is mainly involved in mucosal host defense mechanisms. IL-17E (IL-25) is an amplifier of Th2 immune responses. IL-17C has biological functions similar to those of IL-17A. The functions of IL-17B and IL-17D remain largely elusive. The IL-17 family signals via their correspondent receptors and activates downstream pathways that include NF-kappaB, MAPKs and C/EBPs to induce the expression of antimicrobial peptides, cytokines and chemokines. The receptor proximal adaptor Act1 (an NF-kappaB activator 1) is considered as the master mediator in IL-17A signaling. It is likely that Act1 is a common signal adaptor also shared by other members mediated signalings in this family.

Interactions and regulation (reference wiring, genes placed by orthology)
- IL25 activates the complex of IL17RA + IL17RB.
- The complex of IL17RA + IL17RB activates TRADD and the complex of TRAF6 + TRAF3IP2.
- TRADD activates FADD.
- FADD activates CASP3/CASP8/102487119 [CASP3].
- The complex of TRAF6 + TRAF3IP2 indirectly activates NFKB1/RELA and FOS group (FOS, FOSB, JUN, FOSL1).
- FOS group induces expression of IL4, IL5, IL13, CCL17 and CCL11.
- NFKB1/RELA induces expression of IL4, IL5, IL13, CCL17 and CCL11.
- TRAF3IP2 activates IL17A and IL17RA.
- IL17A activates the complex of IL17RA + IL17RC.
- The complex of IL17RA + IL17RC indirectly activates MAPK3/MAPK1 and GSK3B.
- The complex of IL17RA + IL17RC binds TRAF3IP2.
- TRAF3IP2 activates the complex of TRAF5 + C8G.
- TRAF3IP2 activates TRAF6 by ubiquitination.
- TRAF6 activates the complex of MAP3K7 + TAB3 + TAB2 and CEBPD.
- TRAF6 indirectly activates MAPK13 group (MAPK13, MAPK11, MAPK14, MAPK12, MAPK8, MAPK10, MAPK9, MAPK3, MAPK1, MAPK4, MAPK6, MAPK7, MAPK15).
- The complex of MAP3K7 + TAB3 + TAB2 activates the complex of IKBKB + CHUK + IKBKG by phosphorylation.
- The complex of IKBKB + CHUK + IKBKG phosphorylates NFKBIA.
- MAPK13 group activates FOS group.
- FOS group induces expression of 102467686 [CXCL1_2_3]/102472622 [CXCL1_2_3], 102502175 [CXCL5_6], CXCL8, CXCL10, CCL7/102473006 [CCL7], CCL20, IL6 group (IL6, 102490996 [IL6], 106733357 [IL6], 106733358 [IL6], 106733575 [IL6], 106733746 [IL6], 106734037 [IL6], 106734038 [IL6], 106734039 [IL6]), TNF, PTGS2, CSF3, CSF2, MUC5B, S100A7/102485242 [S100A7], S100A8, S100A9, LCN2, MMP1/102490608 [MMP1], MMP3, MMP9 and MMP13.
- CEBPD induces expression of 102467686 [CXCL1_2_3]/102472622 [CXCL1_2_3], 102502175 [CXCL5_6], CXCL8, CXCL10, CCL7/102473006 [CCL7], CCL20, IL6 group, TNF, PTGS2, CSF3, CSF2, MUC5B, S100A7/102485242 [S100A7], S100A8, S100A9, LCN2, MMP1/102490608 [MMP1], MMP3, MMP9 and MMP13.
- The complex of TRAF5 + C8G activates ELAVL1.
- The complex of TRAF5 + C8G inhibits SRSF1/102487937 [SRSF1].
- GSK3B inhibits CEBPD by phosphorylation.
- MAPK3/MAPK1 inhibits CEBPD by phosphorylation.
- TRAF3 inhibits the complex of IL17RA + IL17RC.
- The complex of TNFAIP3 + ANAPC5 inhibits TRAF6.
- The complex of TNFAIP3 + ANAPC5 binds the complex of IL17RA + IL17RC.
- TBK1 inhibits TRAF3IP2 by phosphorylation.
- NFKB1/RELA induces expression of 102467686 [CXCL1_2_3]/102472622 [CXCL1_2_3], 102502175 [CXCL5_6], CXCL8, CXCL10, CCL7/102473006 [CCL7], CCL20, IL6 group, TNF, PTGS2, CSF3, CSF2, MUC5B, S100A7/102485242 [S100A7], S100A8, S100A9, LCN2, MMP1/102490608 [MMP1], MMP3, MMP9 and MMP13.
- NFKB1/RELA dissociates from NFKBIA.
- IL17F activates the complex of IL17RA + IL17RC.
- TRAF4 inhibits TRAF3IP2.
- IKBKE activates TRAF3IP2 by phosphorylation.
- USP25 inhibits TRAF6 and the complex of TRAF5 + C8G.
- IL17RA activates the complex of TRAF6 + TRAF3IP2.
- The complex of TRAF6 + TRAF3IP2 indirectly activates NFKB1/RELA and FOS group.
- FOS group induces expression of IL1B and IFNG.
- NFKB1/RELA induces expression of IL1B and IFNG.
- IL17B activates IL17RB.
- IL17RB activates the complex of TRAF6 + TRAF3IP2.
- The complex of TRAF6 + TRAF3IP2 indirectly activates NFKB1/RELA and FOS group.

Genes
- MMP1 (102489479): matrix metallopeptidase 1 [K01388; EC 3.4.24.7]
- 102490608: interstitial collagenase [K01388; EC 3.4.24.7]
- MMP3 (102489067): stromelysin-1 [K01394; EC 3.4.24.17]
- MMP9 (102487885): matrix metallopeptidase 9 [K01403; EC 3.4.24.35]
- CASP3 (102472926): caspase 3 [K02187; EC 3.4.22.56]
- 102487119: caspase-3-like [K02187; EC 3.4.22.56]
- FADD (102489799): Fas associated via death domain [K02373]
- NFKB1 (102487413): nuclear factor kappa B subunit 1 [K02580]
- GSK3B (102476038): glycogen synthase kinase 3 beta [K03083; EC 2.7.11.26]
- TNF (102497973): tumor necrosis factor [K03156]
- TRADD (102478636): TNFRSF1A associated via death domain [K03171]
- C8G (102473925): TNF receptor-associated factor 2 [K03173; EC 2.3.2.27]
- TRAF3 (102471499): TNF receptor associated factor 3 [K03174]
- TRAF6 (102482652): TNF receptor associated factor 6 [K03175; EC 2.3.2.27]
- ANAPC5 (102491982): anaphase promoting complex subunit 5 [K03352]
- HSP90AA1 (102468670): heat shock protein 90 alpha family class A member 1 [K04079]
- HSP90AB1 (102501383): heat shock protein 90 alpha family class B member 1 [K04079]
- MAPK3 (102483057): mitogen-activated protein kinase 3 [K04371; EC 2.7.11.24]
- MAPK1 (102496453): mitogen-activated protein kinase 1 [K04371; EC 2.7.11.24]
- FOS (102491199): Fos proto-oncogene, AP-1 transcription factor subunit [K04379]
- CASP8 (102498355): caspase 8 [K04398; EC 3.4.22.61]
- TAB2 (102478674): TGF-beta-activated kinase 1 and MAP3K7-binding protein 2 [K04404]
- MAP3K7 (102477331): mitogen-activated protein kinase kinase kinase 7 [K04427; EC 2.7.11.25]
- MAPK8 (102472233): mitogen-activated protein kinase 8 [K04440; EC 2.7.11.24]
- MAPK10 (102475730): mitogen-activated protein kinase 10 [K04440; EC 2.7.11.24]
- MAPK9 (102497095): mitogen-activated protein kinase 9 [K04440; EC 2.7.11.24]
- MAPK13 (102481241): mitogen-activated protein kinase 13 [K04441; EC 2.7.11.24]
- MAPK11 (102487603): mitogen-activated protein kinase 11 [K04441; EC 2.7.11.24]
- MAPK14 (102495693): mitogen-activated protein kinase 14 [K04441; EC 2.7.11.24]
- MAPK12 (102501733): mitogen-activated protein kinase 12 [K04441; EC 2.7.11.24]
- JUN (102496870): Jun proto-oncogene, AP-1 transcription factor subunit [K04448]
- MAPK7 (102475335): mitogen-activated protein kinase 7 [K04464; EC 2.7.11.24]
- CHUK (102501308): conserved helix-loop-helix ubiquitous kinase [K04467; EC 2.7.11.10]
- FOSL1 (102498337): FOS like 1, AP-1 transcription factor subunit [K04502]
- IL1B (102475138): interleukin 1 beta [K04519]
- IFNG (102470542): interferon gamma [K04687]
- NFKBIA (102494635): NFKB inhibitor alpha [K04734]
- RELA (102490451): RELA proto-oncogene, NF-kB subunit [K04735]
- IL17RA (102482068): interleukin 17 receptor A [K05164]
- IL17RB (102487284): interleukin 17 receptor B [K05165]
- IL17RC (102487130): interleukin-17 receptor C [K05166]
- 102490996: interleukin 6 [K05405]
- IL6 (102496137): interleukin-6 [K05405]
- 106733357: interleukin 6 [K05405]
- 106733358: interleukin 6 [K05405]
- 106733575: interleukin 6 [K05405]
- 106733746: interleukin 6 [K05405]
- 106734037: interleukin 6 [K05405]
- 106734038: interleukin 6 [K05405]
- 106734039: interleukin 6 [K05405]
- TBK1 (102484078): TANK binding kinase 1 [K05410; EC 2.7.11.10]
- CSF3 (102493161): colony stimulating factor 3 [K05423]
- CSF2 (102498758): colony stimulating factor 2 [K05427]
- IL5 (102495993): interleukin 5 [K05428]
- IL4 (102483778): interleukin 4 [K05430]
- IL13 (102484173): interleukin 13 [K05435]
- IL17A (102494255): interleukin 17A [K05489]
- IL17B (102487265): interleukin 17B [K05490]
- IL17D (102482171): interleukin 17D [K05492]
- IL25 (102485259): interleukin 25 [K05493]
- IL17F (102493841): interleukin 17F [K05494]
- 102467686: C-X-C motif chemokine 1/2/3 [K05505]
- 102472622: C-X-C motif chemokine 1/2/3 [K05505]
- 102502175: C-X-C motif chemokine 5/6 [K05506]
- CCL7 (102468910): C-C motif chemokine 7 [K05509]
- 102473006: C-C motif chemokine 7 [K05509]
- MAPK4 (102475742): mitogen-activated protein kinase 4 [K06855; EC 2.7.11.24]
- MAPK6 (102496009): mitogen-activated protein kinase 6 [K06855; EC 2.7.11.24]
- IKBKB (102467954): inhibitor of nuclear factor kappa B kinase subunit beta [K07209; EC 2.7.11.10]
- IKBKG (102476758): inhibitor of nuclear factor kappa B kinase subunit gamma [K07210]
- IKBKE (102481203): inhibitor of nuclear factor kappa B kinase subunit epsilon [K07211; EC 2.7.11.10]
- MMP13 (102488239): matrix metallopeptidase 13 [K07994; EC 3.4.24.-]
- FOSB (102483965): FosB proto-oncogene, AP-1 transcription factor subunit [K09029]
- HSP90B1 (102495645): heat shock protein 90 beta family member 1 [K09487]
- TRAF4 (102496823): TNF receptor-associated factor 4 [K09848]
- TRAF5 (102478124): TNF receptor associated factor 5 [K09849]
- CXCL8 (102471344): C-X-C motif chemokine ligand 8 [K10030]
- CEBPD (102501015): CCAAT/enhancer binding protein delta [K10048]
- USP25 (102495886): ubiquitin specific peptidase 25 [K11849; EC 3.4.19.12]
- TNFAIP3 (102477224): TNF alpha induced protein 3 [K11859; EC 3.4.19.12]
- PTGS2 (102478264): prostaglandin-endoperoxide synthase 2 [K11987; EC 1.14.99.1]
- CXCL10 (102488324): C-X-C motif chemokine ligand 10 [K12671]
- TAB3 (102491788): TGF-beta activated kinase 1/MAP3K7 binding protein 3 [K12793]
- 102487937: serine/arginine-rich splicing factor 1 [K12890]
- SRSF1 (102503124): serine/arginine-rich splicing factor 1 [K12890]
- ELAVL1 (102476644): ELAV-like protein 1 [K13088]
- MUC5B (102470833): mucin-5B [K13908]
- CCL20 (102485949): C-C motif chemokine ligand 20 [K14625]
- CCL11 (102470181): eotaxin [K16597]
- MAPK15 (102494380): mitogen-activated protein kinase 15 [K19603; EC 2.7.11.24]
- CCL17 (102495836): C-C motif chemokine ligand 17 [K21083]
- TRAF3IP2 (102497868): TRAF3 interacting protein 2 [K21124]
- S100A7 (102468803): protein S100-A7 [K21126]
- 102485242: protein S100-A7 [K21126]
- S100A8 (102469648): protein S100-A8 [K21127]
- S100A9 (102486106): protein S100-A9 [K21128]
- LCN2 (102480290): lipocalin 2 [K21129]
